# Microbulbifer sp. JMSA007

Carbohydrate-active enzymes of this genome, by CAZy family (locus or protein name [GenBank protein]).
Taxonomy ID: 3243372
Lineage: cellular organisms; Bacteria; Pseudomonadati; Pseudomonadota; Gammaproteobacteria; Cellvibrionales; Microbulbiferaceae; Microbulbifer; unclassified Microbulbifer
Glycoside Hydrolases (GH) in 26 proteins; GlycosylTransferases (GT) in 41 proteins; Polysaccharide Lyases (PL) in 2 proteins; Carbohydrate Esterases (CE) in 4 proteins; Auxiliary Activitys (AA) in 3 proteins; Carbohydrate-Binding Modules (CBM) in 13 proteins

GH3 (2): ACJJI6_02670 (NagZ) [XZZ84463.1]; ACJJI6_10495 [XZZ85967.1]
GH13 (4): ACJJI6_19285 [XZZ83288.1]; ACJJI6_19305 [XZZ83292.1]; ACJJI6_19325 [XZZ83296.1]; ACJJI6_19475 [XZZ83326.1]
GH16 (1): ACJJI6_22710 [XZZ83947.1]
GH16+CBM32+CBM32 (1): ACJJI6_22705 [XZZ83946.1]
GH18 (2): ACJJI6_17900 [XZZ83023.1]; ACJJI6_12530 [XZZ82012.1]
GH23 (5): ACJJI6_18435 [XZZ83129.1]; ACJJI6_22410 (MltF) [XZZ83889.1]; ACJJI6_13295 [XZZ82157.1]; ACJJI6_02620 [XZZ84453.1]; ACJJI6_00220 [XZZ83996.1]
GH23+CBM50+CBM50+CBM50 (1): ACJJI6_08725 [XZZ85640.1]
GH31 (1): ACJJI6_19330 [XZZ83297.1]
GH65 (1): ACJJI6_08100 [XZZ85515.1]
GH103 (2): ACJJI6_21255 (MltB) [XZZ83670.1]; ACJJI6_15405 [XZZ82552.1]
GH178 (1): ACJJI6_01125 [XZZ84173.1]
GH191 (1): ACJJI6_07000 [XZZ85301.1]
GHnc (2): ACJJI6_18605 [XZZ83160.1]; ACJJI6_09700 [XZZ85813.1]
GT1 (1): ACJJI6_09930 [XZZ85858.1]
GT2 (10): ACJJI6_06170 [XZZ85142.1]; ACJJI6_16170 [XZZ82697.1]; ACJJI6_02485 [XZZ84427.1]; ACJJI6_16175 [XZZ82698.1]; ACJJI6_22395 [XZZ83886.1]; ACJJI6_02530 [XZZ84436.1]; ACJJI6_06280 [XZZ85163.1]; ACJJI6_12635 [XZZ82032.1]; ACJJI6_02545 [XZZ84439.1]; ACJJI6_19010 [XZZ83235.1]
GT2+GT2 (1): ACJJI6_12610 [XZZ82027.1]
GT2+GT4 (1): ACJJI6_12625 [XZZ82030.1]
GT4 (10): ACJJI6_01165 [XZZ84181.1]; ACJJI6_12260 [XZZ81961.1]; ACJJI6_01115 [XZZ84171.1]; ACJJI6_02525 [XZZ84435.1]; ACJJI6_02520 [XZZ84434.1]; ACJJI6_19005 [XZZ83234.1]; ACJJI6_00890 [XZZ84127.1]; ACJJI6_02480 [XZZ84426.1]; ACJJI6_03140 [XZZ84555.1]; ACJJI6_19045 [XZZ83242.1]
GT4+GT2 (1): ACJJI6_16860 [XZZ82831.1]
GT8 (1): ACJJI6_01910 [XZZ84319.1]
GT19 (1): ACJJI6_00470 (LpxB) [XZZ84045.1]
GT25 (1): ACJJI6_11910 [XZZ81892.1]
GT28 (1): ACJJI6_22160 (MurG) [XZZ83840.1]
GT30 (1): ACJJI6_19015 (WaaA) [XZZ83236.1]
GT51 (3): ACJJI6_14455 (MrcB) [XZZ82371.1]; ACJJI6_15550 [XZZ82579.1]; ACJJI6_04500 (PbpC) [XZZ84820.1]
GT107+GT107 (1): ACJJI6_12595 [XZZ82024.1]
GT119 (2): ACJJI6_21250 (RodA) [XZZ83669.1]; ACJJI6_22155 (FtsW) [XZZ83839.1]
GT121 (1): ACJJI6_18990 [XZZ83231.1]
GTnc (3): ACJJI6_16855 [XZZ82830.1]; ACJJI6_12600 [XZZ82025.1]; ACJJI6_02500 [XZZ84430.1]
PL14 (1): ACJJI6_08665 [XZZ85628.1]
PL38 (1): ACJJI6_01805 [XZZ84299.1]
CE4 (2): ACJJI6_10265 [XZZ85922.1]; ACJJI6_01040 [XZZ84156.1]
CE9 (1): ACJJI6_21585 (NagA) [XZZ83732.1]
CE11 (1): ACJJI6_22185 (LpxC) [XZZ83844.1]
AA10+CBM12+CBM12 (1): ACJJI6_08560 [XZZ85607.1]
AA10+CBM5 (1): ACJJI6_07865 [XZZ85469.1]
AA10+CBM73 (1): ACJJI6_19735 (GbpA) [XZZ83378.1]
CBM2+CBM2 (1): ACJJI6_00895 [XZZ84128.1]
CBM5+CBM5+GH19 (1): ACJJI6_20865 [XZZ83596.1]
CBM13 (1): ACJJI6_08375 [XZZ85570.1]
CBM32 (1): ACJJI6_03055 [XZZ84538.1]
CBM48+GH13 (1): ACJJI6_19985 (PulA) [XZZ83428.1]
CBM50 (3): ACJJI6_10410 [XZZ85951.1]; ACJJI6_15455 [XZZ82561.1]; ACJJI6_16580 [XZZ82776.1]